One subsystem of Path2Models BMID000000140659, a genome-scale metabolic model of Ruegeria sp. (strain TM1040): 3 reactions and 4 genes.
The model assigns no subsystems; reactions are grouped by the KEGG pathway of their KEGG reaction, so a group may be only a fragment of its pathway. Arrows are two-way because the pipeline did not curate directions.

1. L-Valine:2-oxoglutarate aminotransferase, EC 2.6.1.42, 2.6.1.6
   3-methyl-2-oxobutanoate + L-glutamate <=> L-valine zwitterion + 2-oxoglutarate  (intracellular)
   Genes: TM1040_2926 or TM1040_3729 or TM1040_2779 or MetaCyc_GHCT_2977_MONOMER

2. L-Isoleucine:2-oxoglutarate aminotransferase, EC 2.6.1.42, 2.6.1.67
   2-oxoglutarate + L-isoleucine zwitterion <=> (S)-3-methyl-2-oxovalerate + L-glutamate  (intracellular)
   Genes: TM1040_2926 or TM1040_3729 or TM1040_2779 or MetaCyc_GHCT_2977_MONOMER

3. L-Leucine:2-oxoglutarate aminotransferase, EC 2.6.1.42, 2.6.1.6, 2.6.1.67
   4-methyl-2-oxopentanoate + L-glutamate <=> L-leucine zwitterion + 2-oxoglutarate  (intracellular)
   Genes: TM1040_2926 or TM1040_3729 or TM1040_2779 or MetaCyc_GHCT_2977_MONOMER

Subsystem: Glucosinolate biosynthesis